Organism: Candidatus Pantoea edessiphila. Proteins placed by automatic annotation (unreviewed entries).

Sub-pathway: heme O from protoheme
Step 1 of 1: heme o synthase (EC 2.5.1.141). Genes: cyoE (CRV10_03215, A0A2P5SVI8)
  heme b + (2E,6E)-farnesyl diphosphate + H2O = Fe(II)-heme o + diphosphate [RHEA:28070]

Pathway: heme O biosynthesis (porphyrin-containing compound metabolism) in Candidatus Pantoea edessiphila.
